Triacylglycerol biosynthesis in Mycobacterium conspicuum

Class: Glycerolipid metabolism. Proteins placed by automatic annotation (unreviewed entries).

Member: diacylglycerol O-acyltransferase (EC 2.3.1.20). Genes: tgs2 (MCNS_51460, A0A1X1SW52), MCNS_11230 (A0A1X1T4E8), MCNS_36660 (A0A1X1TEZ0), MCNS_21360 (A0A1X1TFI0), MCNS_00130 (A0A1X1TMB8), MCNS_19690 (A0A1X1TMP5), tgs3 (MCNS_09210, A0A1X1TNN3), MCNS_07610 (A0A7I7Y7L8), MCNS_34020 (A0A7I7YF88)
  an acyl-CoA + a 1,2-diacyl-sn-glycerol = a triacyl-sn-glycerol + CoA [RHEA:10868]
